ATP-driven transport in Carnobacterium viridans MPL 11
Subsystem of EMBL GEMs Carnobacterium viridans MPL 11, a genome-scale metabolic model of Carnobacterium viridans MPL 11. It holds 3 reactions and 8 genes.
The model file names no subsystems; reactions are grouped by the subsystem or pathway that their identifiers have in BiGG, VMH, KEGG or MetaCyc, so a group may be only a fragment of its pathway.

1. L-arginine transport via ABC system, EC 3.6.3.21
   ATP [cytosol] + H2O [cytosol] + L-Arginine [extracellular space] => ADP [cytosol] + L-Arginine [cytosol] + H+ [cytosol] + Phosphate [cytosol]
   Genes: WP_035020144.1 and WP_081896531.1 and WP_089974672.1

2. Raffinose transport via ABC system (import)
   ATP [cytosol] + H2O [cytosol] + Raffinose [extracellular space] => ADP [cytosol] + H+ [cytosol] + Phosphate [cytosol] + Raffinose [cytosol]

3. L-threonine transport via ABC system
   ATP [cytosol] + H2O [cytosol] + L-Threonine [extracellular space] => ADP [cytosol] + H+ [cytosol] + Phosphate [cytosol] + L-Threonine [cytosol]
   Genes: WP_035023714.1 and WP_035023718.1 and WP_035024239.1 and WP_089975844.1 and WP_089975847.1